Enterobactin biosynthesis in Sulfuricaulis limicola

Class: Siderophore biosynthesis. Proteins placed by automatic annotation (unreviewed entries).

Member. Genes: SCL_1808 (A0A1B4XH21)
  apo-[aryl-carrier protein] + CoA = holo-[aryl-carrier protein] + adenosine 3',5'-bisphosphate + H(+) [RHEA:48404]
  apo-[peptidyl-carrier protein] + CoA = holo-[peptidyl-carrier protein] + adenosine 3',5'-bisphosphate + H(+) [RHEA:46228]
